A KEGG organism pathway
Organism: Haemaphysalis longicornis (longhorned tick) (Eukaryotes > Animals > other Arthropods > Chelicerates)
Genes are placed on KEGG's reference pathway by orthology. The organism may not use every step.
Only part of this genome's gene assignments is listed here.

Genes
Mcm5 (144177883): DNA replication licensing factor MCM5 [K02209; EC 5.6.2.3]
Pold1 (144158456): DNA polymerase delta subunit 1 [K02327; EC 2.7.7.7]
Mcm6 (144178921): DNA replication licensing factor MCM6 [K02542; EC 5.6.2.3]
Top3beta (144142572): DNA topoisomerase III [K03165; EC 5.6.2.1]
144159054: ubiquitin-conjugating enzyme E2 N [K10580; EC 2.3.2.23]
144179239: 26 proteasome complex subunit DSS1 [K10881]
Pds5 (144174314): sister chromatid cohesion protein PDS5 [K11267]

This pathway is Homologous recombination - Haemaphysalis longicornis (longhorned tick).
KEGG pathway hlg03440
Class: Genetic Information Processing > Replication and repair
